# Galactose metabolism - Eremothecium gossypii
KEGG pathway ago00052
Organism: Eremothecium gossypii (Eukaryotes > Fungi > Ascomycetes > Saccharomycetes)
Derived from the reference map by orthology, which does not show that the pathway is active here.
Class: Metabolism > Carbohydrate metabolism

Reactions:
  D-Tagatose 6-phosphate <=> D-Tagatose 1,6-bisphosphate. D-Tagatose 6-phosphate + ATP <=> D-Tagatose 1,6-bisphosphate + ADP (R03236, EC 2.7.1.11). Catalysed by 6-phosphofructokinase 1: AGOS_AEL208W, AGOS_AFL185W.
  D-Tagatose 6-phosphate <=> D-Tagatose 1,6-bisphosphate. CTP + D-Tagatose 6-phosphate <=> CDP + D-Tagatose 1,6-bisphosphate (R03237, EC 2.7.1.11). Catalysed by 6-phosphofructokinase 1: AGOS_AEL208W, AGOS_AFL185W.
  D-Tagatose 6-phosphate <=> D-Tagatose 1,6-bisphosphate. UTP + D-Tagatose 6-phosphate <=> UDP + D-Tagatose 1,6-bisphosphate (R03238, EC 2.7.1.11). Catalysed by 6-phosphofructokinase 1: AGOS_AEL208W, AGOS_AFL185W.
  D-Tagatose 6-phosphate <=> D-Tagatose 1,6-bisphosphate. ITP + D-Tagatose 6-phosphate <=> IDP + D-Tagatose 1,6-bisphosphate (R03239, EC 2.7.1.11). Catalysed by 6-phosphofructokinase 1: AGOS_AEL208W, AGOS_AFL185W.
  alpha-D-Glucose <=> alpha-D-Glucose 6-phosphate. ATP + alpha-D-Glucose <=> ADP + alpha-D-Glucose 6-phosphate (R01786, EC 2.7.1.1). Catalysed by hexokinase: AGOS_AFR279C, AGOS_AFR716C, AGOS_AER143W.
  Sucrose => D-Glucose + D-Fructose. Sucrose + H2O <=> D-Fructose + D-Glucose (R00801, EC 3.2.1.26). Catalysed by beta-fructofuranosidase: AGOS_AFR529W.
  Raffinose => Melibiose. Raffinose + H2O <=> Melibiose + D-Fructose (R02410, EC 3.2.1.26). Catalysed by beta-fructofuranosidase: AGOS_AFR529W.
  Stachyose => D-Gal alpha 1->6D-Gal alpha 1->6D-Glucose. Stachyose + H2O <=> D-Gal alpha 1->6D-Gal alpha 1->6D-Glucose + D-Fructose (R03635, EC 3.2.1.26). Catalysed by beta-fructofuranosidase: AGOS_AFR529W.
  D-Glucose 1-phosphate <=> UDP-glucose. UTP + D-Glucose 1-phosphate <=> Diphosphate + UDP-glucose (R00289, EC 2.7.7.9). Catalysed by UTP--glucose-1-phosphate uridylyltransferase: AGOS_AGL082W.
  D-Glucose 1-phosphate <=> alpha-D-Glucose 6-phosphate (R00959, EC 5.4.2.2). Catalysed by phosphoglucomutase: AGOS_ABL126W, AGOS_ABL029W.
